Organism: Cardamine hirsuta
Source: MapMan bin assignment (PLAZA 5.0)

Genes assigned to this bin (1):
- CARHR281730

MapMan bin: Vesicle trafficking > post-Golgi trafficking > vesicle tethering > Golgin-mediated tethering > golgin (GRIP)
Identifier: 22.3.4.10.1
Parent bin: Vesicle trafficking > post-Golgi trafficking > vesicle tethering > Golgin-mediated tethering
